Xylene degradation - Methanosphaerula palustris
KEGG pathway mpl00622
Organism: Methanosphaerula palustris (Prokaryotes > Archaea > Methanobacteriota > Methanosphaerula)
Derived from the reference map by orthology, which does not show that the pathway is active here.
Class: Metabolism > Xenobiotics biodegradation and metabolism

Reactions:
- 2-Hydroxy-5-methyl-cis,cis-muconate <=> 2-Oxo-5-methyl-cis-muconate (R05389, EC 5.3.2.6). Catalysed by 4-oxalocrotonate tautomerase: Mpal_0020, Mpal_2504.
